UDP-alpha-D-glucuronate biosynthesis in Clavibacter michiganensis

Class: Nucleotide-sugar biosynthesis. Proteins placed by automatic annotation (unreviewed entries).

Sub-pathway: UDP-alpha-D-glucuronate from UDP-alpha-D-glucose
Step 1 of 1: UDP-glucose 6-dehydrogenase (EC 1.1.1.22). Genes: tuaD (BFL37_08660, A0A251YKT0)
  UDP-alpha-D-glucose + 2 NAD(+) + H2O = UDP-alpha-D-glucuronate + 2 NADH + 3 H(+) [RHEA:23596]
